Organism: Heyndrickxia oleronia. Proteins placed by automatic annotation (unreviewed entries).

Member: aldose 1-epimerase (EC 5.1.3.3). Genes: BWZ43_20475 (A0A8E2I4H8)
  alpha-D-glucose = beta-D-glucose [RHEA:10264]

Pathway: hexose metabolism (carbohydrate metabolism) in Heyndrickxia oleronia.
